Tetrahydrofolate biosynthesis in Yersinia thracica

Class: Cofactor biosynthesis. Proteins placed by automatic annotation (unreviewed entries).

Sub-pathway: 2-amino-4-hydroxy-6-hydroxymethyl-7,8-dihydropteridine diphosphate from 7,8-dihydroneopterin triphosphate
Step 3 of 4: dihydroneopterin aldolase (EC 4.1.2.25); 7,8-dihydroneopterin epimerase (EC 5.1.99.8). Genes: folB (ERS008472_00275, A0A0T9NDV5)
  7,8-dihydroneopterin = 6-hydroxymethyl-7,8-dihydropterin + glycolaldehyde [RHEA:10540]
  7,8-dihydroneopterin = 7,8-dihydromonapterin [RHEA:45328]

Sub-pathway: 7,8-dihydrofolate from 2-amino-4-hydroxy-6-hydroxymethyl-7,8-dihydropteridine diphosphate and 4-aminobenzoate
Step 1 of 2: dihydropteroate synthase (EC 2.5.1.15). Genes: folP (ERS008472_02414, A0A0T9PU29)
  (7,8-dihydropterin-6-yl)methyl diphosphate + 4-aminobenzoate = 7,8-dihydropteroate + diphosphate [RHEA:19949]
Step 2 of 2: tetrahydrofolate synthase (EC 6.3.2.17); dihydrofolate synthase (EC 6.3.2.12). Genes: dedC (ERS008472_00961, A0A0T9NQH6)
  (6S)-5,6,7,8-tetrahydrofolyl-(gamma-L-Glu)(n) + L-glutamate + ATP = (6S)-5,6,7,8-tetrahydrofolyl-(gamma-L-Glu)(n+1) + ADP + phosphate + H(+) [RHEA:10580]
  7,8-dihydropteroate + L-glutamate + ATP = 7,8-dihydrofolate + ADP + phosphate + H(+) [RHEA:23584]
  10-formyltetrahydrofolyl-(gamma-L-Glu)(n) + L-glutamate + ATP = 10-formyltetrahydrofolyl-(gamma-L-Glu)(n+1) + ADP + phosphate + H(+) [RHEA:51904]
  (6R)-5,10-methylenetetrahydrofolyl-(gamma-L-Glu)(n) + L-glutamate + ATP = (6R)-5,10-methylenetetrahydrofolyl-(gamma-L-Glu)(n+1) + ADP + phosphate + H(+) [RHEA:51912]

Sub-pathway: 5,6,7,8-tetrahydrofolate from 7,8-dihydrofolate
Step 1 of 1: dihydrofolate reductase (EC 1.5.1.3). Genes: folA (ERS008472_01741, A0A0T9PB45)
  (6S)-5,6,7,8-tetrahydrofolate + NADP(+) = 7,8-dihydrofolate + NADPH + H(+) [RHEA:15009]

Not placed at a step:
Other members. Genes: folK (ERS008472_02003, A0A0T9PI63)
